MapMan bin: Protein translocation > mitochondrion > outer mitochondrion membrane TOM translocation system > component Tom40
Species: Secale cereale
Database: MapMan bin assignment (PLAZA 5.0)
Identifier: 23.2.1.6
Parent bin: Protein translocation > mitochondrion > outer mitochondrion membrane TOM translocation system

Genes assigned to this bin (4):
GWHGASIY014810 GWHGASIY038822 GWHGASIY038953 GWHGASIY043304
